EMBL GEMs Myroides odoratus DSM 2801: Histidine metabolism
Organism: Myroides odoratus DSM 2801
5 reactions and 6 genes.
The model file names no subsystems; reactions are grouped by the subsystem or pathway that their identifiers have in BiGG, VMH, KEGG or MetaCyc, so a group may be only a fragment of its pathway.

1. Histidase r, EC 4.3.1.3
   L-Histidine => Ammonium + Urocanate  (cytosol)
   Genes: hutH

2. Urocanase, EC 4.2.1.49
   H2O + Urocanate => 4-Imidazolone-5-propanoate  (cytosol)
   Genes: hutU

3. Imidazolonepropionase, EC 3.5.2.7
   H2O + 4-Imidazolone-5-propanoate => H+ + N-Formimidoyl-L-glutamate  (cytosol)
   Genes: hutI

4. Formimidoylglutamase, EC 3.5.3.8
   H+ + H2O + N-Formimidoyl-L-glutamate => L-Glutamate + Formamide  (cytosol)
   Genes: I6I88_RS09625

5. Phosphoribosylpyrophosphate synthetase, EC 2.7.6.1
   ATP + Alpha-D-Ribose 5-phosphate <=> AMP + H+ + 5-Phospho-alpha-D-ribose 1-diphosphate  (cytosol)
   Genes: I6I88_RS16790 or I6I88_RS05585